A KEGG organism pathway
Organism: Thermococcus paralvinellae (Prokaryotes > Archaea > Methanobacteriota > Thermococcus)
Genes are placed on KEGG's reference pathway by orthology. The organism may not use every step.

Reactions:
2-Methyl-6-phytylquinol => 2,3-Dimethyl-5-phytylquinol. 2-Methyl-6-phytylquinol + S-Adenosyl-L-methionine <=> 2,3-Dimethyl-5-phytylquinol + S-Adenosyl-L-homocysteine (R07501, EC 2.1.1.295). Catalysed by MPBQ/MSBQ methyltransferase: TES1_1284.
6-Geranylgeranyl-2-methylbenzene-1,4-diol => 6-Geranylgeranyl-2,3-dimethylbenzene-1,4-diol. S-Adenosyl-L-methionine + 6-Geranylgeranyl-2-methylbenzene-1,4-diol <=> S-Adenosyl-L-homocysteine + 6-Geranylgeranyl-2,3-dimethylbenzene-1,4-diol (R10710, EC 2.1.1.295). Catalysed by MPBQ/MSBQ methyltransferase: TES1_1284.
4-Hydroxy-3-polyprenylbenzoate => 2-Polyprenylphenol. 2-Polyprenylphenol + CO2 <=> 4-Hydroxy-3-polyprenylbenzoate (R04985, EC 4.1.1.98). Catalysed by flavin prenyltransferase: TES1_0390.
2-Methyl-6-solanyl-1,4-benzoquinol => Plastoquinol-9. S-Adenosyl-L-methionine + 2-Methyl-6-solanyl-1,4-benzoquinol <=> S-Adenosyl-L-homocysteine + Plastoquinol-9 (R10709, EC 2.1.1.295). Catalysed by MPBQ/MSBQ methyltransferase: TES1_1284.

The pathway described above: Ubiquinone and other terpenoid-quinone biosynthesis - Thermococcus paralvinellae
KEGG pathway ths00130
Class: Metabolism > Metabolism of cofactors and vitamins
